Arginine and proline metabolism in Desulfovibrio hydrothermalis AM13 DSM 14728
Subsystem of EMBL GEMs Desulfovibrio hydrothermalis AM13 DSM 14728, a genome-scale metabolic model of Desulfovibrio hydrothermalis AM13 DSM 14728. It holds 31 reactions and 26 genes.
The model file names no subsystems; reactions are grouped by the subsystem or pathway that their identifiers have in BiGG, VMH, KEGG or MetaCyc, so a group may be only a fragment of its pathway.

- S-Adenosyl-L-methionine + H+ => S-Adenosylmethioninamine + CO2 in the cytosol. Adenosylmethionine decarboxylase (EC 4.1.1.50), no gene assigned.
- S-Adenosylmethioninamine + Putrescine => 5-Methylthioadenosine + H+ + Spermidine in the cytosol. Spermidine synthase (EC 2.5.1.16), no gene assigned.
- 5-Methylthioadenosine + H2O => 5-Methylthio-D-ribose + Adenine in the cytosol. Methylthioadenosine nucleosidase (EC 3.2.2.9), encoded by WP_015334796.1 or WP_015335697.1.
- 5-Methylthio-D-ribose + ATP => ADP + H+ + 5-Methylthio-5-deoxy-D-ribose 1-phosphate in the cytosol. 5-methylthioribose kinase (EC 2.7.1.100), no gene assigned.
- 5-Methylthio-5-deoxy-D-ribose 1-phosphate <=> 5-Methylthio-5-deoxy-D-ribulose 1-phosphate in the cytosol. 5-methylthioribose-1-phosphate isomerase (EC 5.3.1.23), encoded by WP_015336602.1.
- 5-Methylthio-5-deoxy-D-ribulose 1-phosphate => H2O + 2,3-diketo-5-methylthio-1-phosphopentane in the cytosol. 5-Methylthio-5-deoxy-D-ribulose 1-phosphate dehydratase (EC 4.2.1.109), no gene assigned.
- H2O + O2 + 2,3-diketo-5-methylthio-1-phosphopentane => Formate + 2 H+ + Phosphate + 2-keto-4-methylthiobutyrate in the cytosol. 2,3-diketo-5-methylthio-1-phosphopentane degradation reaction, no gene assigned.
- L-Glutamate + 2-keto-4-methylthiobutyrate => 2-Oxoglutarate + L-Methionine in the cytosol. 2-keto-4-methylthiobutyrate transamination (EC 2.6.1.5, 2.6.1.57), encoded by WP_015336304.1.
- 4-Aminobutanoate + 2-Oxoglutarate => L-Glutamate + Succinic semialdehyde in the cytosol. 4-aminobutyrate transaminase (EC 2.6.1.19), encoded by WP_015335048.1.
- Acetyl-CoA + L-Glutamate => N-Acetyl-L-glutamate + Coenzyme A + H+ in the cytosol. N-acetylglutamate synthase (EC 2.3.1.1), encoded by WP_015335447.1 or WP_015335788.1.
- N-Acetyl-L-glutamate + ATP => N-Acetyl-L-glutamyl 5-phosphate + ADP in the cytosol. Acetylglutamate kinase (EC 2.7.2.8), encoded by WP_027177346.1.
- N-Acetyl-L-glutamate 5-semialdehyde + Nicotinamide adenine dinucleotide phosphate + Phosphate <=> N-Acetyl-L-glutamyl 5-phosphate + H+ + Nicotinamide adenine dinucleotide phosphate - reduced in the cytosol. N-acetyl-g-glutamyl-phosphate reductase (EC 1.2.1.38), encoded by WP_015338028.1.
- N2-Acetyl-L-ornithine + 2-Oxoglutarate <=> N-Acetyl-L-glutamate 5-semialdehyde + L-Glutamate in the cytosol. Acetylornithine transaminase (EC 2.6.1.11), encoded by WP_015336908.1.
- ATP + L-Glutamate => ADP + L-Glutamate 5-phosphate in the cytosol. Glutamate 5-kinase (EC 2.7.2.11), encoded by WP_015334963.1.
- L-Glutamate 5-phosphate + H+ + Nicotinamide adenine dinucleotide phosphate - reduced => L-Glutamate 5-semialdehyde + Nicotinamide adenine dinucleotide phosphate + Phosphate in the cytosol. Glutamate-5-semialdehyde dehydrogenase (EC 1.2.1.41), encoded by WP_015334688.1.
- L-Glutamate 5-semialdehyde => 1-Pyrroline-5-carboxylate + H+ + H2O in the cytosol. L-glutamate 5-semialdehyde dehydratase (spontaneous), spontaneous (no gene).
- 1-Pyrroline-5-carboxylate + 2 H2O + Nicotinamide adenine dinucleotide => L-Glutamate + H+ + Nicotinamide adenine dinucleotide - reduced in the cytosol. 1-pyrroline-5-carboxylate dehydrogenase (EC 1.5.1.12), encoded by WP_015337811.1.
- 1-Pyrroline-5-carboxylate + 2 H+ + Nicotinamide adenine dinucleotide phosphate - reduced => Nicotinamide adenine dinucleotide phosphate + L-Proline in the cytosol. Pyrroline-5-carboxylate reductase (EC 1.5.1.2), encoded by WP_015336897.1.
- 1-Pyrroline-5-carboxylate + 2 H+ + Nicotinamide adenine dinucleotide - reduced => Nicotinamide adenine dinucleotide + L-Proline in the cytosol. Pyrroline-5-carboxylate reductase(nadh) (EC 1.5.99.8), encoded by WP_015336897.1.
- H2O + Nicotinamide adenine dinucleotide + Succinic semialdehyde => 2 H+ + Nicotinamide adenine dinucleotide - reduced + Succinate in the cytosol. Succinate-semialdehyde dehydrogenase (NAD) (EC 1.2.1.24), encoded by WP_015335633.1.
- H2O + Nicotinamide adenine dinucleotide phosphate + Succinic semialdehyde => 2 H+ + Nicotinamide adenine dinucleotide phosphate - reduced + Succinate in the cytosol. Succinate-semialdehyde dehydrogenase (NADP) (EC 1.2.1.79), encoded by WP_015335633.1.
- 2-Oxoglutarate + Ornithine => L-Glutamate + L-Glutamate 5-semialdehyde in the cytosol. Ornithine transaminase (EC 2.6.1.13), encoded by WP_015334791.1 or WP_015335220.1.
- 2-Oxoglutarate + Putrescine => 4-Aminobutanal + L-Glutamate in the cytosol. Putrescine Transaminase (EC 2.6.1.82), encoded by WP_015334791.1.
- 5-Methylthioadenosine + Phosphate => Adenine + 5-Methylthio-5-deoxy-D-ribose 1-phosphate in the cytosol. 5  methylthioadenosine phosphorylase (EC 2.4.2.28), encoded by WP_015336880.1.
- Agmatine + H2O => Putrescine + Urea in the cytosol. Agmatinase (EC 3.5.3.11), encoded by WP_015335172.1.
- H2O + L-Prolinylglycine => Glycine + L-Proline in the cytosol. Aminopeptidase (pro-gly), encoded by WP_015336161.1.
- 2 ATP + L-Glutamine + H2O + Bicarbonate => 2 ADP + Carbamoyl phosphate + L-Glutamate + 2 H+ + Phosphate in the cytosol. Carbamoyl-phosphate synthase (glutamine-hydrolysing) (EC 6.3.5.5), encoded by WP_015336535.1 and WP_015337338.1.
- Carbamoyl phosphate + Ornithine <=> L-Citrulline + H+ + Phosphate in the cytosol. Ornithine carbamoyltransferase (EC 2.1.3.3), encoded by WP_015337279.1.
- L-Aspartate + ATP + L-Citrulline => AMP + N(omega)-(L-Arginino)succinate + H+ + Diphosphate in the cytosol. Argininosuccinate synthase (EC 6.3.4.5), encoded by WP_015337278.1.
- N(omega)-(L-Arginino)succinate <=> L-Arginine + Fumarate in the cytosol. Argininosuccinate lyase (EC 4.3.2.1), encoded by WP_015337277.1.
- H+ + Ornithine => CO2 + Putrescine in the cytosol. Ornithine Decarboxylase (EC 4.1.1.17), encoded by WP_015334903.1.

Genes: WP_015335048.1, WP_027177346.1, WP_015335447.1, WP_015335788.1, WP_015336908.1, WP_015335172.1, WP_015338028.1, WP_015336161.1, WP_015337277.1, WP_015337278.1, WP_015336535.1, WP_015337338.1, WP_015334688.1, WP_015334963.1, WP_015334796.1, WP_015335697.1, WP_015336880.1, WP_015336602.1, WP_015337279.1, WP_015334903.1, WP_015334791.1, WP_015335220.1, WP_015337811.1, WP_015336897.1, WP_015335633.1, WP_015336304.1